Organism: Salvia bowleyana
Source: MapMan bin assignment (PLAZA 5.0)

Genes assigned to this bin (3):
- SalBow2G0664
- SalBow6G0746
- SalBow2G2563

MapMan bin: Protein homeostasis > autophagy > phagophore expansion > ATG8-binding cargo receptor activities > cargo receptor protein (PUX7/8/9/13)
Identifier: 19.3.3.1.4
Parent bin: Protein homeostasis > autophagy > phagophore expansion > ATG8-binding cargo receptor activities
